Malonyl-CoA biosynthesis in Leptospirillum ferrodiazotrophum

Class: Lipid metabolism. Proteins placed by automatic annotation (unreviewed entries).

Sub-pathway: malonyl-CoA from acetyl-CoA
Step 1 of 1: biotin carboxylase (EC 6.3.4.14). Genes: UBAL3_95680094 (C6I0K1)
  N(6)-biotinyl-L-lysyl-[protein] + hydrogencarbonate + ATP = N(6)-carboxybiotinyl-L-lysyl-[protein] + ADP + phosphate + H(+) [RHEA:13501]
Step 1 of 1: acetyl-CoA carboxytransferase (EC 2.1.3.15). Genes: accD (UBAL3_94170016, C6HY58), accA (UBAL3_95530003, C6I040)
  N(6)-carboxybiotinyl-L-lysyl-[protein] + acetyl-CoA = N(6)-biotinyl-L-lysyl-[protein] + malonyl-CoA [RHEA:54728]
